EMBL GEMs Arhodomonas aquaeolei DSM 8974: Citric Acid Cycle
Organism: Arhodomonas aquaeolei DSM 8974
12 reactions and 16 genes.
The model file names no subsystems; reactions are grouped by the subsystem or pathway that their identifiers have in BiGG, VMH, KEGG or MetaCyc, so a group may be only a fragment of its pathway.

1. Oxoglutarate dehydrogenase (dihydrolipoamide S-succinyltransferase), EC 2.3.1.61
   Coenzyme A + S Succinyldihydrolipoamide → Succinyl-CoA + Dihydrolipoamide  (cytosol)
   Genes: WP_018717750.1 or WP_018718101.1

2. Succinyl-CoA synthetase (ADP-forming), EC 6.2.1.5
   ATP + Coenzyme A + Succinate ⇌ ADP + Phosphate + Succinyl-CoA  (cytosol)
   Genes: WP_018716317.1 and WP_018716318.1

3. Fumarase, EC 4.2.1.2
   Fumarate + H2O ⇌ L-Malate  (cytosol)
   Genes: WP_018716395.1 or WP_018719526.1

4. Malate dehydrogenase, EC 1.1.1.37
   L-Malate + Nicotinamide adenine dinucleotide ⇌ H+ + Nicotinamide adenine dinucleotide - reduced + Oxaloacetate  (cytosol)
   Genes: WP_018719695.1 or WP_026321176.1

5. Citrate synthase, EC 2.3.3.3
   Acetyl-CoA + H2O + Oxaloacetate → Citrate + Coenzyme A + H+  (cytosol)
   Genes: WP_018718666.1

6. Aconitase, EC 4.2.1.3
   Citrate ⇌ Isocitrate  (cytosol)
   Genes: WP_018716883.1

7. Aconitase (half-reaction B, Isocitrate hydro-lyase), EC 4.2.1.3
   Cis-Aconitate + H2O ⇌ Isocitrate  (cytosol)
   Genes: WP_018716883.1

8. Isocitrate dehydrogenase (NADP), EC 1.1.1.42
   Isocitrate + Nicotinamide adenine dinucleotide phosphate ⇌ 2-Oxoglutarate + CO2 + Nicotinamide adenine dinucleotide phosphate - reduced  (cytosol)
   Genes: WP_018716592.1

9. 2-Oxogluterate dehydrogenase, EC 2.3.1.61
   2-Oxoglutarate + Coenzyme A + Nicotinamide adenine dinucleotide → CO2 + Nicotinamide adenine dinucleotide - reduced + Succinyl-CoA  (cytosol)
   Genes: (WP_018718070.1 and WP_018718100.1 and WP_018718101.1) or (WP_018718100.1 and WP_018718101.1 and WP_018718102.1)

10. Aconitase (half-reaction A, Citrate hydro-lyase), EC 4.2.1.3
   Citrate ⇌ Cis-Aconitate + H2O  (cytosol)
   Genes: WP_018716883.1

11. Citrate lyase, EC 4.1.3.6
   Citrate → Acetate + Oxaloacetate  (cytosol)
   Genes: WP_018719130.1

12. Succinate dehydrogenase, EC 1.3.5.1
   Flavin adenine dinucleotide reduced + Fumarate → Flavin adenine dinucleotide oxidized + Succinate  (cytosol)
   Genes: WP_018718787.1